Organism: Lichenibacterium ramalinae. Proteins placed by automatic annotation (unreviewed entries).

Member: mannonate dehydratase (EC 4.2.1.8). Genes: uxuA (D3272_23840, A0A4Q2R5K6), uxuA (D3272_23780, A0A4Q2R8Y3)
  D-mannonate = 2-dehydro-3-deoxy-D-gluconate + H2O [RHEA:20097]
Member: glucuronate isomerase (EC 5.3.1.12). Genes: uxaC (D3272_23770, A0A4Q2R881)
  aldehydo-D-galacturonate = keto-D-tagaturonate [RHEA:27702]
  D-glucuronate = D-fructuronate [RHEA:13049]

Pathway: pentose and glucuronate interconversion (carbohydrate metabolism) in Lichenibacterium ramalinae.
